# Inositol phosphate metabolism - Pandoraea norimbergensis
KEGG pathway pnr00562
Organism: Pandoraea norimbergensis (Prokaryotes > Bacteria > Betaproteobacteria > Pandoraea)
Genes are placed on KEGG's reference pathway by orthology. The organism may not use every step.
Class: Metabolism > Carbohydrate metabolism

Reactions:
* 1D-myo-Inositol 3-phosphate => myo-Inositol. 1D-myo-Inositol 3-phosphate + H2O <=> myo-Inositol + Orthophosphate (R01187, EC 3.1.3.25). Catalysed by myo-inositol-1(or 4)-monophosphatase: AT302_24245, AT302_02060.
* Inositol 1-phosphate => myo-Inositol. Inositol 1-phosphate + H2O <=> myo-Inositol + Orthophosphate (R01185, EC 3.1.3.25). Catalysed by myo-inositol-1(or 4)-monophosphatase: AT302_24245, AT302_02060.
* 3-Oxopropanoate => Acetyl-CoA. 3-Oxopropanoate + CoA + NAD+ <=> Acetyl-CoA + CO2 + NADH + H+ (R00705, EC 1.2.1.18, 1.2.1.27). Catalysed by malonate-semialdehyde dehydrogenase (acetylating) / methylmalonate-semialdehyde dehydrogenase: AT302_09590, AT302_07860, AT302_04140.
* 3-Oxopropanoate => Acetyl-CoA. 3-Oxopropanoate + CoA + NADP+ <=> Acetyl-CoA + CO2 + NADPH + H+ (R00706, EC 1.2.1.18). Catalysed by malonate-semialdehyde dehydrogenase (acetylating) / methylmalonate-semialdehyde dehydrogenase: AT302_09590, AT302_07860, AT302_04140.
* Glycerone phosphate => D-Glyceraldehyde 3-phosphate. D-Glyceraldehyde 3-phosphate <=> Glycerone phosphate (R01015, EC 5.3.1.1). Catalysed by triosephosphate isomerase (TIM): AT302_24695.
* myo-Inositol 4-phosphate => myo-Inositol. myo-Inositol 4-phosphate + H2O <=> myo-Inositol + Orthophosphate (R01186, EC 3.1.3.25). Catalysed by myo-inositol-1(or 4)-monophosphatase: AT302_24245, AT302_02060.
* Phytic acid => Inositol 1,2,3,5,6-pentakisphosphate. Phytic acid + H2O <=> Inositol 1,2,3,5,6-pentakisphosphate + Orthophosphate (R03372, EC 3.1.3.26). Catalysed by 4-phytase / acid phosphatase: AT302_12140, AT302_02035.
